A KEGG organism pathway
Organism: Marinibacterium anthonyi (Prokaryotes > Bacteria > Alphaproteobacteria > Marinibacterium)
Derived from the reference map by orthology, which does not show that the pathway is active here.

Reaction sequence 1 (genes listed for only part of it):
1) Acetyl-CoA => Acetoacetyl-CoA. 2 Acetyl-CoA <=> CoA + Acetoacetyl-CoA (R00238, EC 2.3.1.9). Catalysed by acetyl-CoA C-acetyltransferase: pcaF (LA6_000158), bktB (LA6_000357), phbA (LA6_000956), fadA_1 (LA6_001250), fadA_3 (LA6_003799), fadA_4 (LA6_005413).
2) Acetoacetyl-CoA => (R)-3-Hydroxybutanoyl-CoA. Reaction R01977. No gene is listed for this step.
3) (R)-3-Hydroxybutanoyl-CoA => Crotonoyl-CoA. (R)-3-Hydroxybutanoyl-CoA <=> Crotonoyl-CoA + H2O (R03027, EC 4.2.1.55). Catalysed by 3-hydroxybutyryl-CoA dehydratase: phaJ_1 (LA6_003912).
4) Crotonoyl-CoA => (2S)-Ethylmalonyl-CoA. (2S)-Ethylmalonyl-CoA + NADP+ <=> Crotonoyl-CoA + CO2 + NADPH + H+ (R09291, EC 1.3.1.85). Catalysed by crotonyl-CoA carboxylase/reductase: ccrA2 (LA6_001003).
5) (2S)-Ethylmalonyl-CoA <=> (2R)-Ethylmalonyl-CoA (R09979, EC 5.1.99.1). Catalysed by methylmalonyl-CoA/ethylmalonyl-CoA epimerase: LA6_003856.
6) (2R)-Ethylmalonyl-CoA <=> (2S)-Methylsuccinyl-CoA (R09292, EC 5.4.99.63). Catalysed by ethylmalonyl-CoA mutase: scpA_1 (LA6_001002).
7) (2S)-Methylsuccinyl-CoA => 2-Methylfumaryl-CoA. (2S)-Methylsuccinyl-CoA + Electron-transferring flavoprotein <=> 2-Methylfumaryl-CoA + Reduced electron-transferring flavoprotein (R09293, EC 1.3.8.12). Catalysed by (2S)-methylsuccinyl-CoA dehydrogenase: mmgC_6 (LA6_004420).
8) 2-Methylfumaryl-CoA => L-erythro-3-Methylmalyl-CoA. L-erythro-3-Methylmalyl-CoA <=> 2-Methylfumaryl-CoA + H2O (R05076, EC 4.2.1.148). Catalysed by 2-methylfumaryl-CoA hydratase: LA6_000991.
9) L-erythro-3-Methylmalyl-CoA => Propanoyl-CoA + Glyoxylate. Propanoyl-CoA + Glyoxylate <=> L-erythro-3-Methylmalyl-CoA (R00934, EC 4.1.3.24). Catalysed by malyl-CoA/(S)-citramalyl-CoA lyase: mcl1_1 (LA6_000568), mcl1_2 (LA6_004253).
10) Glyoxylate <=> L-Malyl-CoA. L-Malyl-CoA <=> Acetyl-CoA + Glyoxylate (R00473, EC 4.1.3.24). Catalysed by malyl-CoA/(S)-citramalyl-CoA lyase: mcl1_1, mcl1_2.
11) L-Malyl-CoA => (S)-Malate. Reaction R10612. No gene is listed for this step.
12) From the product of step 9: Propanoyl-CoA => (S)-Methylmalonyl-CoA. ATP + Propanoyl-CoA + HCO3- <=> ADP + Orthophosphate + (S)-Methylmalonyl-CoA (R01859, EC 6.4.1.3). Catalysed by propionyl-CoA carboxylase alpha subunit: accA1_1 (LA6_001398); propionyl-CoA carboxylase beta subunit: accD5 (LA6_001392).
13) (S)-Methylmalonyl-CoA => (R)-Methylmalonyl-CoA. (R)-Methylmalonyl-CoA <=> (S)-Methylmalonyl-CoA (R02765, EC 5.1.99.1). Catalysed by methylmalonyl-CoA/ethylmalonyl-CoA epimerase: LA6_003856.
14) (R)-Methylmalonyl-CoA <=> Succinyl-CoA (R00833, EC 5.4.99.2). Catalysed by methylmalonyl-CoA mutase: scpA_2 (LA6_001402).

Reaction sequence 2 (genes listed for only part of it):
1) D-Ribulose 1,5-bisphosphate => 2-Phosphoglycolate + 3-Phospho-D-glycerate. Reaction R03140. No gene is listed for this step.
2) 2-Phosphoglycolate => Glycolate. 2-Phosphoglycolate + H2O <=> Glycolate + Orthophosphate (R01334, EC 3.1.3.18). Catalysed by phosphoglycolate phosphatase: ppaX_1 (LA6_001288), LA6_002325, cbbZC (LA6_003570), gph (LA6_004326).
3) Glycolate + Oxygen <=> Glyoxylate + Hydrogen peroxide (R00475, EC 1.1.3.15). Catalysed by glycolate dehydrogenase FAD-linked subunit: LA6_000427; glycolate dehydrogenase FAD-binding subunit: LA6_000428; glycolate dehydrogenase iron-sulfur subunit: lutA (LA6_000429).
4) Hydrogen peroxide => Oxygen. 2 Hydrogen peroxide <=> Oxygen + 2 H2O (R00009, EC 1.11.1.6). Catalysed by catalase: katA (LA6_001819).
5) From the product of step 3: Glyoxylate + L-Glutamate => 2-Oxoglutarate + Glycine. Glycine + 2-Oxoglutarate <=> Glyoxylate + L-Glutamate (R00372, EC 2.6.1.44, 2.6.1.-). Catalysed by alanine-glyoxylate transaminase / serine-glyoxylate transaminase / serine-pyruvate transaminase: LA6_005553; 2-aminoadipate transaminase: lysN (LA6_000893).
Alternative to step 5: Glyoxylate => Glycine. L-Alanine + Glyoxylate <=> Pyruvate + Glycine (R00369, EC 2.6.1.44, 2.6.1.-). Catalysed by alanine-glyoxylate transaminase / serine-glyoxylate transaminase / serine-pyruvate transaminase: LA6_005553; 2-aminoadipate transaminase: lysN.
6) Glycine => L-Serine. 5,10-Methylenetetrahydrofolate + Glycine + H2O <=> Tetrahydrofolate + L-Serine (R00945, EC 2.1.2.1). Catalysed by glycine hydroxymethyltransferase: glyA1_2 (LA6_003818), glyA2 (LA6_005552).
7) L-Serine + Glyoxylate <=> Hydroxypyruvate + Glycine (R00588, EC 2.6.1.45). Catalysed by alanine-glyoxylate transaminase / serine-glyoxylate transaminase / serine-pyruvate transaminase: LA6_005553.
8) Hydroxypyruvate => D-Glycerate. D-Glycerate + NAD+ <=> Hydroxypyruvate + NADH + H+ (R01388, EC 1.1.1.29, 1.1.1.81). Catalysed by glycerate dehydrogenase: hprA_2 (LA6_005554); glyoxylate/hydroxypyruvate reductase: ghrA_1 (LA6_000308), ghrA_2 (LA6_001038), ghrA_3 (LA6_003132), ghrA_4 (LA6_003237), ghrA_5 (LA6_004187), ghrA_6 (LA6_005591). Alternatively: D-Glycerate + NADP+ <=> Hydroxypyruvate + NADPH + H+ (R01392, EC 1.1.1.79, 1.1.1.81). Catalysed by glyoxylate/hydroxypyruvate reductase: ghrA_1, ghrA_2, ghrA_3, ghrA_4, ghrA_5, ghrA_6.
9) D-Glycerate => 3-Phospho-D-glycerate. Reaction R01514. No gene is listed for this step.
10) From the product of step 7: Glycine => Ammonia. Glycine + Tetrahydrofolate + NAD+ <=> 5,10-Methylenetetrahydrofolate + Ammonia + CO2 + NADH + H+ (R01221, EC 1.4.1.27). Catalysed by glycine cleavage system P protein (glycine dehydrogenase): gcvP (LA6_004511); dihydrolipoyl dehydrogenase: lpd3 (LA6_000972), lpd (LA6_002011); glycine cleavage system T protein (aminomethyltransferase): gcvT_12 (LA6_004513); glycine cleavage system H protein: gcvH (LA6_004512).

Reaction sequence 3 (genes listed for only part of it):
1) Oxaloacetate + Acetyl-CoA <=> Citrate. Citrate + CoA <=> Acetyl-CoA + H2O + Oxaloacetate (R00351, EC 2.3.3.1). Catalysed by citrate synthase: gltA_2 (LA6_002053).
2) Citrate <=> cis-Aconitate. Citrate <=> cis-Aconitate + H2O (R01325, EC 4.2.1.3). Catalysed by aconitate hydratase 2 / 2-methylisocitrate dehydratase: acnB (LA6_006379); aconitate hydratase A / 2-methylisocitrate dehydratase: acnA (LA6_002345).
3) cis-Aconitate <=> Isocitrate. Isocitrate <=> cis-Aconitate + H2O (R01900, EC 4.2.1.3). Catalysed by aconitate hydratase 2 / 2-methylisocitrate dehydratase: acnB; aconitate hydratase A / 2-methylisocitrate dehydratase: acnA.
4) Isocitrate => Oxalosuccinate. Isocitrate + NADP+ <=> Oxalosuccinate + NADPH + H+ (R01899, EC 1.1.1.42). Catalysed by isocitrate dehydrogenase: icd_1 (LA6_002434), icd_2 (LA6_002934).
5) Oxalosuccinate => 2-Oxoglutarate. Oxalosuccinate <=> 2-Oxoglutarate + CO2 (R00268, EC 1.1.1.42). Catalysed by isocitrate dehydrogenase: icd_1, icd_2.
6) 2-Oxoglutarate => L-Glutamate. L-Glutamate + NADP+ + H2O <=> 2-Oxoglutarate + Ammonia + NADPH + H+ (R00248, EC 1.4.1.3). Catalysed by glutamate dehydrogenase (NAD(P)+): gdhA (LA6_003763).
7) L-Glutamate => L-threo-3-Methylaspartate. Reaction R00262. No gene is listed for this step.
8) L-threo-3-Methylaspartate => Mesaconate. Reaction R03696. No gene is listed for this step.
9) Mesaconate => 2-Methylfumaryl-CoA. Reaction R10904. No gene is listed for this step.
10) 2-Methylfumaryl-CoA => L-erythro-3-Methylmalyl-CoA. Reaction R05076 (LA6_000991), as in step 8 of reaction sequence 1.
11) L-erythro-3-Methylmalyl-CoA => Glyoxylate. Reaction R00934 (mcl1_1, mcl1_2), as in step 9 of reaction sequence 1.
12) Glyoxylate + Acetyl-CoA <=> L-Malyl-CoA. Reaction R00473 (mcl1_1, mcl1_2), as in step 10 of reaction sequence 1.
13) L-Malyl-CoA => (S)-Malate. Reaction R10612. No gene is listed for this step.
14) (S)-Malate <=> Oxaloacetate. (S)-Malate + NAD+ <=> Oxaloacetate + NADH + H+ (R00342, EC 1.1.1.37). Catalysed by malate dehydrogenase: mdh (LA6_000984).

Further reactions:
(S)-Malate <=> Glyoxylate. (S)-Malate + CoA <=> Acetyl-CoA + H2O + Glyoxylate (R00472, EC 2.3.3.9). Catalysed by malate synthase: glcB (LA6_003595).
Formate <=> CO2. Formate + NAD+ <=> H+ + CO2 + NADH (R00519, EC 1.17.1.9). Catalysed by formate dehydrogenase major subunit: fdhF (LA6_001881), LA6_005523; formate dehydrogenase iron-sulfur subunit: fdhB1 (LA6_001882), hndC (LA6_005524); formate dehydrogenase subunit gamma: fdnI (LA6_001883), hndA (LA6_005525); formate dehydrogenase beta subunit: nqo1_1 (LA6_001511), nqo1_3 (LA6_005534).
Oxalyl-CoA => Formyl-CoA. Oxalyl-CoA <=> Formyl-CoA + CO2 (R01908, EC 4.1.1.8). Catalysed by oxalyl-CoA decarboxylase: oxc (LA6_005542).
Formyl-CoA => Oxalyl-CoA + Formate. Formyl-CoA + Oxalate <=> Formate + Oxalyl-CoA (R07290, EC 2.8.3.16). Catalysed by formyl-CoA transferase: frc_5 (LA6_005543).
(S)-Malate => L-Malyl-CoA. ATP + (S)-Malate + CoA <=> ADP + Orthophosphate + L-Malyl-CoA (R01256, EC 6.2.1.9). Catalysed by malate-CoA ligase subunit alpha: sucD_2 (LA6_004249); malate-CoA ligase subunit beta: sucC_2 (LA6_004250).
Glycolate <=> Glyoxylate. Glycolate + NADP+ <=> Glyoxylate + NADPH + H+ (R00465, EC 1.1.1.79). Catalysed by glyoxylate/hydroxypyruvate reductase: ghrA_1, ghrA_2, ghrA_3, ghrA_4, ghrA_5, ghrA_6.
Glycolate => Glyoxylate. Glycolate + Acceptor <=> Glyoxylate + Reduced acceptor (R00476, EC 1.1.99.14). Catalysed by glycolate dehydrogenase FAD-linked subunit: LA6_000427; glycolate dehydrogenase FAD-binding subunit: LA6_000428; glycolate dehydrogenase iron-sulfur subunit: lutA.
Glycolate <=> Glyoxylate. Glycolate + NAD+ <=> Glyoxylate + NADH + H+ (R00717, EC 1.1.1.29). Catalysed by glycerate dehydrogenase: hprA_2.
L-Glutamate => L-Glutamine. ATP + L-Glutamate + Ammonia <=> ADP + Orthophosphate + L-Glutamine (R00253, EC 6.3.1.2). Catalysed by glutamine synthetase: puuA_1 (LA6_001473), puuA_2 (LA6_001475), glnA_1 (LA6_001836), glnA_2 (LA6_001845), glnT (LA6_001851), glnA_3 (LA6_002364), glnA2 (LA6_002990).
Hydroxypyruvate <=> 2-Hydroxy-3-oxopropanoate (R01394, EC 5.3.1.22). Catalysed by hydroxypyruvate isomerase: hyi_2 (LA6_006276).
D-Glycerate => 2-Phospho-D-glycerate. D-Glycerate + ATP <=> 2-Phospho-D-glycerate + ADP (R08572, EC 2.7.1.165). Catalysed by glycerate 2-kinase: ttuD (LA6_001333).
Acetate => Acetyl-CoA. ATP + Acetate + CoA <=> AMP + Diphosphate + Acetyl-CoA (R00235, EC 6.2.1.1). Catalysed by acetyl-CoA synthetase: acsA_1 (LA6_002216), acsA_2 (LA6_003565).
4-Hydroxy-2-oxoglutarate <=> Pyruvate + Glyoxylate (R00470, EC 4.1.3.42). Catalysed by 2-dehydro-3-deoxyphosphogluconate aldolase / (4S)-4-hydroxy-2-oxoglutarate aldolase: eda (LA6_002386).
N-Formylderivatives => Formate. Formamide + H2O <=> Formate + Ammonia (R00524, EC 3.5.1.49). Catalysed by formamidase: amiF (LA6_000389).
N-Formylderivatives => Formate. 10-Formyltetrahydrofolate + H2O <=> Formate + Tetrahydrofolate (R00944, EC 3.5.1.10). Catalysed by formyltetrahydrofolate deformylase: purU (LA6_005183).

The pathway described above: Glyoxylate and dicarboxylate metabolism - Marinibacterium anthonyi
KEGG pathway manh00630
Class: Metabolism > Carbohydrate metabolism

Modules complete in this genome:
Ethylmalonyl pathway (M00373)
Propanoyl-CoA metabolism, propanoyl-CoA => succinyl-CoA (M00741)
Glycine cleavage system (M00621)
